# O-Antigen nucleotide sugar biosynthesis - Streptomyces marincola
KEGG pathway smao00541
Organism: Streptomyces marincola (Prokaryotes > Bacteria > Actinomycetota > Streptomyces)
The steps and any description are KEGG's general ones. This genome's genes are matched to them by orthology.
Class: Metabolism > Glycan biosynthesis and metabolism

The O-antigen is a repetitive glycan polymer with a repeat unit of two to six sugar residues, and comprises the outermost and immunogenic domain of the lipopolysaccharide (map00540). Most of the sugar residues are derived from nucleotide sugars and the genes for their biosynthesis seem to be well conserved among Gram-negative bacterial species. They include UDP-sugars synthesized from Glc-1P via UDP-Glc or from GlcNAc-1P via UDP-GlcNAc, GDP-sugars synthesized from Fru-6P via GDP-Man, and dTDP-sugars and CDP-sugars synthesized from Glc-1P via dTDP-Glc and CDP-Glc, respectively. CMP-sugars are also synthesized from UDP-GlcNAc. The O-antigen nucleotide sugar biosynthesis genes often form gene clusters with glycosyltransferase genes and other processing genes such as for translocation and polymerization.

GDP-L-Fuc biosynthesis, GDP-Man => GDP-L-Fuc (module M01016, complete in this genome):
(1) GDP-mannose => GDP-4-dehydro-6-deoxy-D-mannose. GDP-mannose <=> GDP-4-dehydro-6-deoxy-D-mannose + H2O (R00888, EC 4.2.1.47). Catalysed by GDPmannose 4,6-dehydratase: CAG99_21840.
(2) GDP-4-dehydro-6-deoxy-D-mannose => GDP-L-fucose. GDP-L-fucose + NADP+ <=> GDP-4-dehydro-6-deoxy-D-mannose + NADPH + H+ (R05692, EC 1.1.1.271). Catalysed by GDP-L-fucose synthase: CAG99_21845.

dTDP-L-Rha biosynthesis, Glc-1P => dTDP-L-Rha (module M00793, partly present):
(1) D-Glucose 1-phosphate => dTDP-glucose. dTTP + D-Glucose 1-phosphate <=> Diphosphate + dTDP-glucose (R02328, EC 2.7.7.24). Catalysed by glucose-1-phosphate thymidylyltransferase: CAG99_12155.
(2) dTDP-glucose => dTDP-4-oxo-6-deoxy-D-glucose. dTDP-glucose <=> dTDP-4-oxo-6-deoxy-D-glucose + H2O (R06513, EC 4.2.1.46). Catalysed by dTDP-glucose 4,6-dehydratase: CAG99_02155, CAG99_12160, CAG99_19620.
(3) dTDP-4-oxo-6-deoxy-D-glucose => dTDP-4-dehydro-beta-L-rhamnose. Reaction R06514. No gene is listed for this step.
(4) dTDP-4-dehydro-beta-L-rhamnose => dTDP-L-rhamnose. Reaction R02777. No gene is listed for this step.

Further reactions:
* UDP-glucose => UDP-glucuronate. UDP-glucose + H2O + 2 NAD+ <=> UDP-glucuronate + 2 NADH + 2 H+ (R00286, EC 1.1.1.22). Catalysed by UDPglucose 6-dehydrogenase: CAG99_17240.
* N-Acetyl-D-mannosamine 6-phosphate <=> N-Acetylneuraminate 9-phosphate. N-Acetylneuraminate 9-phosphate + Orthophosphate <=> N-Acetyl-D-mannosamine 6-phosphate + Phosphoenolpyruvate + H2O (R04435, EC 2.5.1.56). Catalysed by N-acetylneuraminate synthase: CAG99_08790.
* UDP-N-acetyl-alpha-D-glucosamine => UDP-N-acetyl-2-amino-2-deoxy-D-glucuronate. UDP-N-acetyl-alpha-D-glucosamine + 2 NAD+ + H2O <=> UDP-N-acetyl-2-amino-2-deoxy-D-glucuronate + 2 NADH + 2 H+ (R00421, EC 1.1.1.136). Catalysed by UDP-N-acetyl-D-glucosamine dehydrogenase: CAG99_19605, CAG99_09095, CAG99_21685.
* N-Acetyl-D-mannosamine => N-Acetylneuraminate. N-Acetylneuraminate + Orthophosphate <=> N-Acetyl-D-mannosamine + Phosphoenolpyruvate + H2O (R01804, EC 2.5.1.56). Catalysed by N-acetylneuraminate synthase: CAG99_08790.
* D-Glucose 1-phosphate <=> UDP-glucose. UTP + D-Glucose 1-phosphate <=> Diphosphate + UDP-glucose (R00289, EC 2.7.7.9). Catalysed by UTP--glucose-1-phosphate uridylyltransferase: CAG99_16245.
* N-Acetyl-alpha-D-glucosamine 1-phosphate => UDP-N-acetyl-alpha-D-glucosamine. UTP + N-Acetyl-alpha-D-glucosamine 1-phosphate <=> Diphosphate + UDP-N-acetyl-alpha-D-glucosamine (R00416, EC 2.7.7.23). Catalysed by bifunctional UDP-N-acetylglucosamine pyrophosphorylase / glucosamine-1-phosphate N-acetyltransferase: CAG99_16735.

Other genes on the map:
* CAG99_01605: UDP-glucose 4-epimerase GalE [K01784; EC 5.1.3.2]
* CAG99_11285: NAD-dependent dehydratase [K01784; EC 5.1.3.2]
* CAG99_16640: UDP-glucose 4-epimerase GalE [K01784; EC 5.1.3.2]
* CAG99_17400: mannose-6-phosphate isomerase, class I [K01809; EC 5.3.1.8]
* CAG99_08625: phosphomannomutase [K01840; EC 5.4.2.8]
* CAG99_17390: phosphomannomutase/phosphoglucomutase [K01840; EC 5.4.2.8]

Compounds on the reference map, across all species:
UDP-glucose; UDP-N-acetyl-alpha-D-glucosamine; UDP-alpha-D-galactose; D-Fructose 6-phosphate; GDP-mannose; D-Glucose 1-phosphate; CMP-N-acetylneuraminate; UDP-glucuronate; UDP-N-acetyl-D-galactosamine; N-Acetylneuraminate; D-Mannose 6-phosphate; GDP-L-fucose; CDP-glucose; UDP-D-galacturonate; D-Mannose 1-phosphate; N-Acetyl-D-mannosamine; dTDP-4-dehydro-beta-L-rhamnose; dTDP-glucose; UDP-N-acetyl-D-mannosamine; CDP-4-dehydro-6-deoxy-D-glucose; GDP-4-dehydro-6-deoxy-D-mannose; CDP-abequose; UDP-L-iduronate; GDP-6-deoxy-D-talose; GDP-6-deoxy-D-mannose; dTDP-6-deoxy-beta-L-talose; dTDP-L-rhamnose; CDP-3,6-dideoxy-D-glucose; CDP-3,6-dideoxy-D-mannose; UDP-alpha-D-galactofuranose; dTDP-4-amino-4,6-dideoxy-D-glucose; CDP-4-dehydro-3,6-dideoxy-D-glucose; dTDP-4-amino-4,6-dideoxy-D-galactose; N-Acetyl-alpha-D-glucosamine 1-phosphate; UDP-N-acetyl-2-amino-2-deoxy-D-glucuronate; UDP-2-acetamido-4-dehydro-2,6-dideoxyglucose; UDP-2-acetamido-4-amino-2,4,6-trideoxy-alpha-D-glucose; dTDP-4-acetamido-4,6-dideoxy-D-glucose; UDP-N-acetyl-D-mannosaminouronate; dTDP-D-fucose; dTDP-4-oxo-6-deoxy-D-glucose; dTDP-3-oxo-6-deoxy-D-glucose; dTDP-3-amino-3,6-dideoxy-D-glucose; UDP-N-acetyl-D-galactosaminuronic acid; CDP-4-dehydro-3,6-dideoxy-D-glucose epimer; CDP-ascarylose; UDP-2,3-diacetamido-2,3-dideoxy-alpha-D-glucuronate; UDP-2,3-diacetamido-2,3-dideoxy-alpha-D-mannuronate; UDP-2-acetamido-2,6-dideoxy-beta-L-arabino-hexos-4-ulose; dTDP-3-amino-3,6-dideoxy-alpha-D-galactopyranose; dTDP-3-dehydro-6-deoxy-alpha-D-galactopyranose; UDP-4-amino-4,6-dideoxy-N-acetyl-beta-L-altrosamine; UDP-2,4-bis(acetamido)-2,4,6-trideoxy-beta-L-altropyranose; 2,4-Bis(acetamido)-2,4,6-trideoxy-beta-L-altropyranose; Pseudaminic acid; CMP-pseudaminic acid; dTDP-3-acetamido-3,6-dideoxy-alpha-D-galactopyranose; UDP-2-acetamido-3-amino-2,3-dideoxy-alpha-D-glucuronate; UDP-2-acetamido-2-deoxy-alpha-D-ribo-hex-3-uluronate; dTDP-4-acetamido-4,6-dideoxy-alpha-D-galactose; GDP-4-dehydro-3,6-dideoxy-alpha-D-mannose; GDP-beta-L-colitose; GDP-4-amino-4,6-dideoxy-alpha-D-mannose; GDP-4-acetamido-4,6-dideoxy-alpha-D-mannose; dTDP-alpha-D-fucofuranose; UDP-2-acetamido-2,6-dideoxy-beta-L-talose; UDP-2-acetamido-2,6-dideoxy-beta-L-lyxo-4-hexulose; UDP-N-acetyl-beta-L-fucosamine; UDP-2-acetamido-2-deoxy-alpha-D-galacturonamide; UDP-2,3-dideoxy-2-acetamido-3-acetamidino-alpha-D-mannuronic acid; UDP-2-acetamido-4-(D-alanylamino)-2,4,6-trideoxy-alpha-D-glucopyranose; UDP-2-acetamido-4-(D-alanylamino)-2,4,6-trideoxy-alpha-D-mannopyranose; 2-Acetamido-4-(D-alanylamino)-2,4,6-trideoxy-D-mannopyranose; 5-N-Acetyl-7-N-(D-alanyl)-legionaminic acid; CMP-5-N-acetyl-7-N-(D-alanyl)-legionaminic acid; UDP-2,4-diacetamido-2,4,6-trideoxy-beta-L-idose; UDP-2,4-diacetamido-2,4,6-trideoxy-beta-L-gulose; 2,4-Diacetamido-2,4,6-trideoxy-beta-L-gulose; 5,7-Diacetamido-3,5,7,9-tetradeoxy-L-glycero-D-galacto-non-2-ulosonic acid; CMP-5,7-diacetamido-3,5,7,9-tetradeoxy-L-glycero-D-galacto-non-2-ulosonic acid; dTDP-3-acetamido-3,6-dideoxy-alpha-D-glucose; UDP-2-acetamido-2,6-dideoxy-beta-L-mannose; UDP-2-acetamido-2,6-dideoxy-beta-L-glucose; UDP-2-acetamido-2,6-dideoxy-alpha-D-galactose; UDP-2-acetamido-2,6-dideoxy-alpha-D-glucose; UDP-2,6-dideoxy-2-acetamidino-beta-L-galactose; UDP-4-amino-4,6-dideoxy-N-acetyl-beta-L-idosamine; GDP-N-formyl-alpha-D-perosamine; UDP-2-acetamido-4-amino-2,4,6-trideoxy-D-galactose; UDP-2-acetamido-2-deoxy-L-altruronic acid

Modules complete in this genome:
* GDP-L-Fuc biosynthesis, GDP-Man => GDP-L-Fuc (M01016)

Related pathways:
* Amino sugar and nucleotide sugar metabolism
